# Carbohydrate metabolism > plastidial glycolysis > glyceraldehyde 3-phosphate dehydrogenase

Organism: Sorghum bicolor
Source: MapMan bin assignment (PLAZA 5.0)

Genes assigned to this bin (1):
- LOC8076121 (glyceraldehyde-3-phosphate dehydrogenase GAPCP1, chloroplastic)

Identifier: 3.12.4
Parent bin: Carbohydrate metabolism > plastidial glycolysis
